A KEGG organism pathway
Organism: Alteromonas ulvae (Prokaryotes > Bacteria > other Gammaproteobacteria > Alteromonas)
Derived from the reference map by orthology, which does not show that the pathway is active here.
Only part of this genome's gene assignments is listed here.

[Reactions]
- 1-Hydroxymethylnaphthalene => 1-Naphthaldehyde. 1-Hydroxymethylnaphthalene + NAD+ <=> 1-Naphthaldehyde + NADH + H+ (R06917, EC 1.1.1.1). Catalysed by S-(hydroxymethyl)glutathione dehydrogenase / alcohol dehydrogenase: ACOJR9_14885; alcohol dehydrogenase, propanol-preferring: ACOJR9_10920.
- (2-Naphthyl)methanol => 2-Naphthaldehyde. (2-Naphthyl)methanol + NAD+ <=> 2-Naphthaldehyde + NADH + H+ (R06927, EC 1.1.1.1). Catalysed by S-(hydroxymethyl)glutathione dehydrogenase / alcohol dehydrogenase: ACOJR9_14885; alcohol dehydrogenase, propanol-preferring: ACOJR9_10920.

This pathway is Naphthalene degradation - Alteromonas ulvae.
KEGG pathway auv00626
Class: Metabolism > Xenobiotics biodegradation and metabolism
